Pathway: Biosynthesis of various plant secondary metabolites - Algoriphagus halophytocola
KEGG pathway ahao00999
Organism: Algoriphagus halophytocola (Prokaryotes > Bacteria > Bacteroidota > Algoriphagus)
The steps and any description are KEGG's general ones. This genome's genes are matched to them by orthology.
Only part of this genome's gene assignments is listed here.
Class: Metabolism > Biosynthesis of other secondary metabolites

## Reactions
- L-Methionine => S-Adenosyl-L-methionine. Orthophosphate + Diphosphate + S-Adenosyl-L-methionine <=> ATP + L-Methionine + H2O (R00177, EC 2.5.1.6). Catalysed by S-adenosylmethionine synthetase: metK (OM944_11140).
